Organism: Pseudomonas vranovensis. Proteins placed by automatic annotation (unreviewed entries).

Member: aconitate hydratase (EC 4.2.1.3); 2-methylisocitrate dehydratase (EC 4.2.1.99). Genes: BHU25_08860 (A0A423DTZ1)
  citrate = D-threo-isocitrate [RHEA:10336]
  (2S,3R)-3-hydroxybutane-1,2,3-tricarboxylate = 2-methyl-cis-aconitate + H2O [RHEA:17941]
Member: methylisocitrate lyase (EC 4.1.3.30). Genes: prpB (BHU25_08835, A0A423DTX2)
  (2S,3R)-3-hydroxybutane-1,2,3-tricarboxylate = pyruvate + succinate [RHEA:16809]
Member: 2-methylcitrate dehydratase (EC 4.2.1.79). Genes: BHU25_08855 (A0A423DTX7)
  (2S,3S)-2-methylcitrate = 2-methyl-cis-aconitate + H2O [RHEA:17725]

Pathway: propanoate degradation (organic acid metabolism) in Pseudomonas vranovensis.
